L-histidine biosynthesis in Polaribacter porphyrae

Class: Amino-acid biosynthesis. Proteins placed by automatic annotation (unreviewed entries).

Sub-pathway: L-histidine from 5-phospho-alpha-D-ribose 1-diphosphate
Step 1 of 9: ATP phosphoribosyltransferase (EC 2.4.2.17). Genes: hisG (BTO18_03540, A0A2S7WL49)
  1-(5-phospho-beta-D-ribosyl)-ATP + diphosphate = 5-phospho-alpha-D-ribose 1-diphosphate + ATP [RHEA:18473]
Step 3 of 9: phosphoribosyl-AMP cyclohydrolase (EC 3.5.4.19); phosphoribosyl-ATP diphosphatase (EC 3.6.1.31). Genes: hisI (BTO18_03575, A0A2S7WL40)
  1-(5-phospho-beta-D-ribosyl)-5'-AMP + H2O = 1-(5-phospho-beta-D-ribosyl)-5-[(5-phospho-beta-D-ribosylamino)methylideneamino]imidazole-4-carboxamide [RHEA:20049]
  1-(5-phospho-beta-D-ribosyl)-ATP + H2O = 1-(5-phospho-beta-D-ribosyl)-5'-AMP + diphosphate + H(+) [RHEA:22828]
Step 4 of 9: 1-(5-phosphoribosyl)-5-[(5-phosphoribosylamino)methylideneamino]imidazole-4-carboxamide isomerase (EC 5.3.1.16). Genes: hisA (BTO18_03565, A0A2S7WTH0)
  1-(5-phospho-beta-D-ribosyl)-5-[(5-phospho-beta-D-ribosylamino)methylideneamino]imidazole-4-carboxamide = 5-[(5-phospho-1-deoxy-D-ribulos-1-ylimino)methylamino]-1-(5-phospho-beta-D-ribosyl)imidazole-4-carboxamide [RHEA:15469]
Step 5 of 9: imidazole glycerol-phosphate synthase (EC 4.3.2.10). Genes: hisF (BTO18_03570, A0A2S7WL69)
  5-[(5-phospho-1-deoxy-D-ribulos-1-ylimino)methylamino]-1-(5-phospho-beta-D-ribosyl)imidazole-4-carboxamide + L-glutamine = D-erythro-1-(imidazol-4-yl)glycerol 3-phosphate + 5-amino-1-(5-phospho-beta-D-ribosyl)imidazole-4-carboxamide + L-glutamate + H(+) [RHEA:24793]
Step 5 of 9: imidazole glycerol-phosphate synthase (EC 4.3.2.10); glutaminase (EC 3.5.1.2). Genes: hisH (BTO18_03560, A0A2S7WTG3)
  5-[(5-phospho-1-deoxy-D-ribulos-1-ylimino)methylamino]-1-(5-phospho-beta-D-ribosyl)imidazole-4-carboxamide + L-glutamine = D-erythro-1-(imidazol-4-yl)glycerol 3-phosphate + 5-amino-1-(5-phospho-beta-D-ribosyl)imidazole-4-carboxamide + L-glutamate + H(+) [RHEA:24793]
  L-glutamine + H2O = L-glutamate + NH4(+) [RHEA:15889]
Step 6 of 9: imidazoleglycerol-phosphate dehydratase (EC 4.2.1.19); histidinol-phosphatase (EC 3.1.3.15). Genes: hisB (BTO18_03555, A0A2S7WLX9)
  D-erythro-1-(imidazol-4-yl)glycerol 3-phosphate = 3-(imidazol-4-yl)-2-oxopropyl phosphate + H2O [RHEA:11040]
  L-histidinol phosphate + H2O = L-histidinol + phosphate [RHEA:14465]
Step 7 of 9: histidinol-phosphate transaminase (EC 2.6.1.9). Genes: hisC (BTO18_03550, A0A2S7WM06)
  L-histidinol phosphate + 2-oxoglutarate = 3-(imidazol-4-yl)-2-oxopropyl phosphate + L-glutamate [RHEA:23744]
Step 9 of 9: histidinol dehydrogenase (EC 1.1.1.23). Genes: hisD (BTO18_03545, A0A2S7WL39)
  L-histidinol + 2 NAD(+) + H2O = L-histidine + 2 NADH + 3 H(+) [RHEA:20641]
